Model Exported from COBRA Toolbox (emilpaulitz/PCM): Tyrosine metabolism
Organism: Adiantum capillus-veneris
3 reactions and 15 genes.

reaction | equation | compartment | EC | gene rule | PMID
R04304: 4-hydroxyphenylethanol:NAD+ oxidoreductase | NADH + H+, proton + 4-Hydroxyphenylacetaldehyde -> NAD+ + 4-Hydroxyphenylethanol | chloroplast | 1.1.1.90 | lcl_JABFUD020000006.1_prot_KAI5078480.1_378 or lcl_JABFUD020000016.1_prot_KAI5068079.1_288 or lcl_JABFUD020000016.1_prot_KAI5068707.1_287 | -
R01364: 4-fumarylacetoacetate fumarylhydrolase | 2 H+, proton + Fumarate + Acetoacetate -> H2O, water + 4-Fumarylacetoacetate | chloroplast | 3.7.1.2 | GRMZM2G177937_T02.CDS or GRMZM2G177937_T01.CDS or GRMZM2G177937_T03.CDS or GRMZM2G088305_T01.CDS or GRMZM2G029566_T02.CDS or GRMZM2G093359_T02.CDS or GRMZM2G029566_T01.CDS or GRMZM2G093359_T01.CDS or GRMZM2G029566_T03.CDS | -
R00713: succinate-semialdehyde:NAD+ oxidoreductase | H2O, water + NAD+ + Succinate semialdehyde -> NADH + H+, proton + Succinate | chloroplast | 1.2.1.16, 1.2.1.24 | Potri.016G102000 or Potri.010G174000 or Potri.008G081900 | -